Vesicle trafficking > endocytic trafficking > ESCRT-mediated sorting > ESCRT-I complex > component VPS28
Vanilla planifolia, MapMan bin assignment (PLAZA 5.0)

Identifier: 22.4.1.1.2
Parent bin: Vesicle trafficking > endocytic trafficking > ESCRT-mediated sorting > ESCRT-I complex

Genes assigned to this bin (1):
- HPP92_001809
